Pathway: Taurine and hypotaurine metabolism - Epidermidibacterium keratini
KEGG pathway eke00430
Organism: Epidermidibacterium keratini (Prokaryotes > Bacteria > Actinomycetota > Epidermidibacterium)
Projected from a reference pathway through KEGG orthologs, so not all of it need apply to this organism.
Class: Metabolism > Metabolism of other amino acids

Reactions
* Taurine => 5-L-Glutamyl-taurine. (5-L-Glutamyl)-peptide + Taurine <=> Peptide + 5-L-Glutamyl-taurine (R01687, EC 2.3.2.2). Catalysed by gamma-glutamyltranspeptidase / glutathione hydrolase: EK0264_10030, EK0264_03940.
* L-Alanine <=> Pyruvate. L-Alanine + NAD+ + H2O <=> Pyruvate + Ammonia + NADH + H+ (R00396, EC 1.4.1.1). Catalysed by alanine dehydrogenase: ald (EK0264_00505).
